One subsystem of EMBL GEMs Pseudomonas yangmingensis DSM 24213, a genome-scale metabolic model of Pseudomonas yangmingensis DSM 24213: 4 reactions and 2 genes.
The model file names no subsystems; reactions are grouped by the subsystem or pathway that their identifiers have in BiGG, VMH, KEGG or MetaCyc, so a group may be only a fragment of its pathway.

1. Quinon:iron(III) oxidoreductase
   2 Fe3+ [extracellular space] + Ubiquinol [cytosol] -> 2 Fe2+ [extracellular space] + 2 H+ [extracellular space] + Ubiquinone [cytosol]

2. Ferredoxin NADPH linked hydrogenase
   2 H2 + NADP+ + Ferredoxin (oxidized form 4:2) <-> 3 H+ + NADPH + Ferredoxin (reduced form 4:2)  (cytosol)

3. Cytochrome b Cytochrome c electron transfer
   Ferrocytochrome c C42H53FeN8O6S2 + Ferricytochrome c <-> Ferricytochrome b + Ferrocytochrome C  (cytosol)
   Genes: WP_093475075.1

4. Cytochrome b Menaquinone oxidoreductase
   Menaquinol 8 [cytosol] + 2 Ferricytochrome b [cytosol] -> Menaquinone 8 [cytosol] + 2 H+ [periplasm] + 2 Ferrocytochrome c C42H53FeN8O6S2 [cytosol]
   Genes: WP_093474197.1

Subsystem: Energy Metabolism